DUMP biosynthesis in Micromonospora echinaurantiaca

Class: Pyrimidine metabolism. Proteins placed by automatic annotation (unreviewed entries).

Sub-pathway: dUMP from dCTP
Step 1 of 1: dCTP deaminase (dUMP-forming) (EC 3.5.4.30). Genes: dcd (GA0070609_5946, A0A1C5K9Z2)
  dCTP + 2 H2O = dUMP + NH4(+) + diphosphate [RHEA:19205]

Sub-pathway: dUMP from dCTP (dUTP route)
Step 2 of 2: dUTP diphosphatase (EC 3.6.1.23). Genes: dut (GA0070609_4226, A0A1C5J9N8)
  dUTP + H2O = dUMP + diphosphate + H(+) [RHEA:10248]
